Ubiquinone and other terpenoid-quinone biosynthesis - Leishmania orientalis
KEGG pathway loi00130
Organism: Leishmania orientalis (Eukaryotes > Protists > Euglenozoa > Kinetoplasts)
Projected from a reference pathway through KEGG orthologs, so not all of it need apply to this organism.
Class: Metabolism > Metabolism of cofactors and vitamins

[Reactions]
3-Methoxy-4-hydroxy-5-polyprenylbenzoate => 2-Polyprenyl-6-methoxyphenol. 3-Methoxy-4-hydroxy-5-polyprenylbenzoate <=> 2-Polyprenyl-6-methoxyphenol + CO2 (R08772, EC 4.1.1.130). Catalysed by 4-hydroxy-3-methoxy-5-polyprenylbenzoate decarboxylase: LSCM4_06836 (92362682).
2-Methoxy-6-all-trans-polyprenyl-1,4-benzoquinol => 5-Methoxy-2-methyl-3-(all-trans-polyprenyl)benzene-1,4-diol. S-Adenosyl-L-methionine + 2-Methoxy-6-all-trans-polyprenyl-1,4-benzoquinol <=> S-Adenosyl-L-homocysteine + 5-Methoxy-2-methyl-3-(all-trans-polyprenyl)benzene-1,4-diol (R09737, EC 2.1.1.201). Catalysed by 2-methoxy-6-polyprenyl-1,4-benzoquinol methylase: LSCM4_00572 (92356584).
2-Polyprenyl-3-methyl-6-methoxy-1,4-benzoquinone => 2-Polyprenyl-3-methyl-5-hydroxy-6-methoxy-1,4-benzoquinone. 2-Polyprenyl-3-methyl-6-methoxy-1,4-benzoquinone + NADH + Oxygen <=> 2-Polyprenyl-3-methyl-5-hydroxy-6-methoxy-1,4-benzoquinone + NAD+ + H2O (R13408, EC 1.14.13.253). Catalysed by 3-demethoxyubiquinone 3-hydroxylase (NADH): LSCM4_03680 (92359610).
Vitamin K1 epoxide => Phylloquinone. Phylloquinone + Oxidized dithiothreitol + H2O <=> Vitamin K1 epoxide + Dithiothreitol (R03511, EC 1.17.4.4). Catalysed by vitamin-K-epoxide reductase (warfarin-sensitive): LSCM4_04299 (92360220).
2,3-Epoxymenaquinone => Menaquinone. 2,3-Epoxymenaquinone + Dithiothreitol <=> Menaquinone + Oxidized dithiothreitol + H2O (R09992, EC 1.17.4.4). Catalysed by vitamin-K-epoxide reductase (warfarin-sensitive): LSCM4_04299.
L-Tyrosine => 3-(4-Hydroxyphenyl)pyruvate. L-Tyrosine + 2-Oxoglutarate <=> 3-(4-Hydroxyphenyl)pyruvate + L-Glutamate (R00734, EC 2.6.1.5). Catalysed by tyrosine aminotransferase: LSCM4_00246 (92356269), LSCM4_00248 (92356271), LSCM4_00249 (92356272).
2-Polyprenyl-6-methoxy-1,4-benzoquinone + S-Adenosyl-L-methionine <=> 2-Polyprenyl-3-methyl-6-methoxy-1,4-benzoquinone + S-Adenosyl-L-homocysteine (R08774). Catalysed by 2-methoxy-6-polyprenyl-1,4-benzoquinol methylase: LSCM4_00572.
